Organism: Embleya hyalina. Proteins placed by automatic annotation (unreviewed entries).

Sub-pathway: 5-aminolevulinate from L-glutamyl-tRNA(Glu)
Step 1 of 2: glutamyl-tRNA reductase (EC 1.2.1.70). Genes: hemA (EHYA_05017, A0A401YRY9)
  (S)-4-amino-5-oxopentanoate + tRNA(Glu) + NADP(+) = L-glutamyl-tRNA(Glu) + NADPH + H(+) [RHEA:12344]
Step 2 of 2: glutamate-1-semialdehyde 2,1-aminomutase (EC 5.4.3.8). Genes: hemL_3 (EHYA_06663, A0A401YWJ6)
  (S)-4-amino-5-oxopentanoate = 5-aminolevulinate [RHEA:14265]

Sub-pathway: coproporphyrinogen-III from 5-aminolevulinate
Step 1 of 4: porphobilinogen synthase (EC 4.2.1.24). Genes: hemB (EHYA_05020, A0A401YRU5)
  2 5-aminolevulinate = porphobilinogen + 2 H2O + H(+) [RHEA:24064]
Step 4 of 4: uroporphyrinogen decarboxylase (EC 4.1.1.37). Genes: hemE (EHYA_05097, A0A401YS62)
  uroporphyrinogen III + 4 H(+) = coproporphyrinogen III + 4 CO2 [RHEA:19865]

Pathway: protoporphyrin-IX biosynthesis (porphyrin-containing compound metabolism) in Embleya hyalina.
